# Efferocytosis - Bordetella pertussis 137
KEGG pathway bpeu04148
Organism: Bordetella pertussis 137 (Prokaryotes > Bacteria > Betaproteobacteria > Bordetella)
Derived from the reference map by orthology, which does not show that the pathway is active here.
Class: Cellular Processes > Transport and catabolism

[Genes]
- Q425_36120: arginase [K01476; EC 3.5.3.1]
- petA (Q425_36500): ubiquinol-cytochrome C reductase iron-sulfur subunit [K00411; EC 7.1.1.8]
